Pathway: Arachidonic acid metabolism - Notechis scutatus (mainland tiger snake)
KEGG pathway nss00590
Organism: Notechis scutatus (mainland tiger snake) (Eukaryotes > Animals > Reptiles > Squamata)
Projected from a reference pathway through KEGG orthologs, so not all of it need apply to this organism.
Class: Metabolism > Lipid metabolism

Reactions:
- Phosphatidylcholine <=> Arachidonate. Phosphatidylcholine + H2O <=> 1-Acyl-sn-glycero-3-phosphocholine + Arachidonate (R01317, EC 3.1.1.4). Catalysed by secretory phospholipase A2: PLA2G12A (113412836), PLA2G12B (113421031), 113421295, 113421399, 113421433, PLA2G10 (113422370), 113423986, 113423988, 113423989, PLA2G3 (113425759), 113431665, 113432405, 113432416; phospholipase B1, membrane-associated: PLB1 (113421340); cytosolic phospholipase A2: 113409993, 113409996, 113410158, PLA2G4A (113413195), 113414236, PLA2G4E (113414252), PLA2G4F (113414253), 113414372, 113414373, 113426287, PLA2G4C (113426288); HRAS-like suppressor 3: 113412325, 113427551, 113427552, 113432610.
- Arachidonate => Prostaglandin G2. Arachidonate + 2 Oxygen <=> Prostaglandin G2 (R01590, EC 1.14.99.1). Catalysed by prostaglandin-endoperoxide synthase 2: PTGS2 (113413194).
- Prostaglandin G2 => Prostaglandin H2. Prostaglandin H2 + Acceptor + H2O <=> Prostaglandin G2 + Reduced acceptor (R00073, EC 1.14.99.1). Catalysed by prostaglandin-endoperoxide synthase 2: PTGS2.
- Prostaglandin F2alpha => 15-Keto-prostaglandin F2alpha. Prostaglandin F2alpha + NAD+ <=> 15-Keto-prostaglandin F2alpha + NADH + H+ (R02683, EC 1.1.1.141). Catalysed by 15-hydroxyprostaglandin dehydrogenase (NAD): HPGD (113411886).
- Prostaglandin H2 <=> Prostaglandin E2 (R02265, EC 5.3.99.3). Catalysed by microsomal prostaglandin-E synthase 2: PTGES2 (113427640); microsomal prostaglandin-E synthase 1: PTGES (113426142); cytosolic prostaglandin-E synthase: PTGES3 (113422741).
- Prostaglandin E2 => (5Z,13E)-11alpha-Hydroxy-9,15-dioxoprost-5,13-dienoate. Prostaglandin E2 + NAD+ <=> (5Z,13E)-11alpha-Hydroxy-9,15-dioxoprost-5,13-dienoate + NADH + H+ (R02580, EC 1.1.1.141). Catalysed by 15-hydroxyprostaglandin dehydrogenase (NAD): HPGD.
- (5Z,13E)-11alpha-Hydroxy-9,15-dioxoprost-5,13-dienoate => (5Z)-11alpha-Hydroxy-9,15-dioxoprostanoate. (5Z)-11alpha-Hydroxy-9,15-dioxoprostanoate + NAD+ <=> (5Z,13E)-11alpha-Hydroxy-9,15-dioxoprost-5,13-dienoate + NADH + H+ (R04556, EC 1.3.1.48). Catalysed by prostaglandin reductase 3: PTGR3 (113413567); prostaglandin reductase 1: PTGR1 (113415066); prostaglandin reductase 2: PTGR2 (113414270).
- (5Z,13E)-11alpha-Hydroxy-9,15-dioxoprost-5,13-dienoate => (5Z)-11alpha-Hydroxy-9,15-dioxoprostanoate. (5Z)-11alpha-Hydroxy-9,15-dioxoprostanoate + NADP+ <=> (5Z,13E)-11alpha-Hydroxy-9,15-dioxoprost-5,13-dienoate + NADPH + H+ (R04557, EC 1.3.1.48). Catalysed by prostaglandin reductase 3: PTGR3; prostaglandin reductase 1: PTGR1; prostaglandin reductase 2: PTGR2.
- Prostaglandin E2 => Prostaglandin F2alpha. Prostaglandin F2alpha + NADP+ <=> Prostaglandin E2 + NADPH + H+ (R02581, EC 1.1.1.184, 1.1.1.189). Catalysed by carbonyl reductase 1: 113409903.
- Prostaglandin H2 <=> Prostaglandin I2 (R02267, EC 5.3.99.4). Catalysed by prostacyclin synthase: PTGIS (113410425).
- Prostaglandin H2 <=> Thromboxane A2 (R02268, EC 5.3.99.5). Catalysed by thromboxane-A synthase: TBXAS1 (113432824).
- 15(S)-HPETE => (15S)-15-Hydroxy-5,8,11-cis-13-trans-eicosatetraenoate. 2 Glutathione + 15(S)-HPETE <=> Glutathione disulfide + (15S)-15-Hydroxy-5,8,11-cis-13-trans-eicosatetraenoate + H2O (R07035, EC 1.11.1.12). Catalysed by phospholipid-hydroperoxide glutathione peroxidase: GPX4 (113429770).
- 15(S)-HPETE <=> 15H-11,12-EETA (R07042, EC 1.14.14.1). Catalysed by cytochrome P450 family 2 subfamily C: 113414159, 113426274.
- 15(S)-HPETE <=> 11H-14,15-EETA (R07043, EC 1.14.14.1). Catalysed by cytochrome P450 family 2 subfamily C: 113414159, 113426274.
- Arachidonate => 5(S)-HPETE. Arachidonate + Oxygen <=> 5(S)-HPETE (R01595, EC 1.13.11.34). Catalysed by arachidonate 5-lipoxygenase: ALOX5 (113426131).
- 5(S)-HPETE => Leukotriene A4. 5(S)-HPETE <=> Leukotriene A4 + H2O (R03058, EC 1.13.11.34). Catalysed by arachidonate 5-lipoxygenase: ALOX5.
- Leukotriene A4 => Leukotriene B4. Leukotriene A4 + H2O <=> Leukotriene B4 (R03057, EC 3.3.2.6). Catalysed by leukotriene-A4 hydrolase: LTA4H (113431749).
- Leukotriene B4 => 12-Keto-leukotriene B4. Leukotriene B4 + NAD+ <=> 12-Keto-leukotriene B4 + H+ + NADH (R03863, EC 1.3.1.48). Catalysed by prostaglandin reductase 3: PTGR3; prostaglandin reductase 1: PTGR1; prostaglandin reductase 2: PTGR2.
- Leukotriene B4 => 12-Keto-leukotriene B4. Leukotriene B4 + NADP+ <=> 12-Keto-leukotriene B4 + H+ + NADPH (R03864, EC 1.3.1.48). Catalysed by prostaglandin reductase 3: PTGR3; prostaglandin reductase 1: PTGR1; prostaglandin reductase 2: PTGR2.
- Leukotriene A4 => Leukotriene C4. Leukotriene A4 + Glutathione <=> Leukotriene C4 (R03059, EC 4.4.1.20). Catalysed by leukotriene-C4 synthase: LTC4S (113424621).
- Leukotriene C4 => Leukotriene D4. Leukotriene C4 + H2O <=> Leukotriene D4 + L-Glutamate (R09875, EC 3.4.19.14). Catalysed by gamma-glutamyltranspeptidase / glutathione hydrolase / leukotriene-C4 hydrolase: GGT1 (113422168), GGT5 (113422169).
- 5(S)-HPETE => 5(S)-HETE. 2 Glutathione + 5(S)-HPETE <=> Glutathione disulfide + 5(S)-HETE + H2O (R07034, EC 1.11.1.12). Catalysed by phospholipid-hydroperoxide glutathione peroxidase: GPX4.
- 12(S)-HPETE <=> Hepoxilin A3 (R07039, EC 5.4.4.7). Catalysed by hydroperoxy icosatetraenoate dehydratase/isomerase: 113426537, 113426539, 113426540.
- 12(S)-HPETE <=> Hepoxilin B3 (R07040, EC 5.4.4.7). Catalysed by hydroperoxy icosatetraenoate dehydratase/isomerase: 113426537, 113426539, 113426540.
- 12(S)-HPETE => 12(S)-HETE. 2 Glutathione + 12(S)-HPETE <=> Glutathione disulfide + 12(S)-HETE + H2O (R13043, EC 1.11.1.12). Catalysed by phospholipid-hydroperoxide glutathione peroxidase: GPX4.
- 12(S)-HPETE => 12-OxoETE. 12(S)-HPETE <=> 12-OxoETE + H2O (R13045, EC 4.2.1.152). Catalysed by hydroperoxy icosatetraenoate dehydratase/isomerase: 113426537, 113426539, 113426540.
- 12(R)-HPETE => 12-OxoETE. 12(R)-HPETE <=> 12-OxoETE + H2O (R13044, EC 4.2.1.152). Catalysed by hydroperoxy icosatetraenoate dehydratase/isomerase: 113426537, 113426539, 113426540.
- Arachidonate => 20-HETE. Arachidonate + [Reduced NADPH---hemoprotein reductase] + Oxygen <=> 20-HETE + [Oxidized NADPH---hemoprotein reductase] + H2O (R07041, EC 1.14.14.80). Catalysed by long-chain fatty acid omega-monooxygenase: CYP2U1 (113412821).
- Arachidonate => 19(S)-HETE. Arachidonate + [Reduced NADPH---hemoprotein reductase] + Oxygen <=> 19(S)-HETE + [Oxidized NADPH---hemoprotein reductase] + H2O (R07046, EC 1.14.14.80). Catalysed by long-chain fatty acid omega-monooxygenase: CYP2U1.
- Arachidonate => 14,15-EET. Arachidonate + Oxygen + NADPH + H+ <=> 14,15-EET + NADP+ + H2O (R07048, EC 1.14.14.1). Catalysed by cytochrome P450 family 2 subfamily C: 113414159, 113426274.
- 14,15-EET => 14,15-DHET. 14,15-EET + H2O <=> 14,15-DHET (R07108, EC 3.3.2.10). Catalysed by soluble epoxide hydrolase / lipid-phosphate phosphatase: EPHX2 (113414578).
- Arachidonate => 11,12-EET. Arachidonate + Oxygen + NADPH + H+ <=> 11,12-EET + NADP+ + H2O (R07050, EC 1.14.14.1). Catalysed by cytochrome P450 family 2 subfamily C: 113414159, 113426274.
- 11,12-EET => 11,12-DHET. 11,12-EET + H2O <=> 11,12-DHET (R07109, EC 3.3.2.10). Catalysed by soluble epoxide hydrolase / lipid-phosphate phosphatase: EPHX2.
- Arachidonate => 8,9-EET. Arachidonate + Oxygen + NADPH + H+ <=> 8,9-EET + NADP+ + H2O (R07051, EC 1.14.14.1). Catalysed by cytochrome P450 family 2 subfamily C: 113414159, 113426274.
- 8,9-EET => 8,9-DHET. 8,9-EET + H2O <=> 8,9-DHET (R07110, EC 3.3.2.10). Catalysed by soluble epoxide hydrolase / lipid-phosphate phosphatase: EPHX2.
- Arachidonate => 5,6-EET. Arachidonate + Oxygen + NADPH + H+ <=> 5,6-EET + NADP+ + H2O (R07052, EC 1.14.14.1). Catalysed by cytochrome P450 family 2 subfamily C: 113414159, 113426274.
- 5,6-EET => 5,6-DHET. 5,6-EET + H2O <=> 5,6-DHET (R07111, EC 3.3.2.10). Catalysed by soluble epoxide hydrolase / lipid-phosphate phosphatase: EPHX2.
- Arachidonate => 16(R)-HETE. Arachidonate + Oxygen + NADPH + H+ <=> 16(R)-HETE + NADP+ + H2O (R07054, EC 1.14.14.1). Catalysed by cytochrome P450 family 2 subfamily C: 113414159, 113426274.
